Organism: Amycolatopsis endophytica. Proteins placed by automatic annotation (unreviewed entries).

Sub-pathway: protein N(6)-(lipoyl)lysine from octanoyl-[acyl-carrier-protein]
Step 1 of 2: lipoyl(octanoyl) transferase (EC 2.3.1.181). Genes: lipB (HNR02_003585, A0A853B633)
  octanoyl-[ACP] + L-lysyl-[protein] = N(6)-octanoyl-L-lysyl-[protein] + holo-[ACP] + H(+) [RHEA:17665]
Step 2 of 2: lipoyl synthase (EC 2.8.1.8). Genes: lipA (HNR02_003580, A0A853B663), lipA (HNR02_004094, A0A853B7U3)
  [[Fe-S] cluster scaffold protein carrying a second [4Fe-4S](2+) cluster] + N(6)-octanoyl-L-lysyl-[protein] + 2 oxidized [2Fe-2S]-[ferredoxin] + 2 S-adenosyl-L-methionine + 4 H(+) = [[Fe-S] cluster scaffold protein] + N(6)-[(R)-dihydrolipoyl]-L-lysyl-[protein] + 4 Fe(3+) + 2 hydrogen sulfide + 2 5'-deoxyadenosine + 2 L-methionine + 2 reduced [2Fe-2S]-[ferredoxin] [RHEA:16585]

Pathway: protein lipoylation via endogenous pathway (protein modification) in Amycolatopsis endophytica.
